Target: TSKS
Organism: Homo sapiens
Evidence: text mining, prediction, high-throughput screens or automatic expansion of pathway diagrams; not curated as such by hand
Identifier: Q9UJT2
Protein name: Testis-specific serine kinase substrate

Text-mined or predicted regulation:
- Transcription factors without a cited paper, each regulates transcription of TSKS: CEBPA, CTCF, E2F1, EGR1, FOS, HNF4A, TAL1 [PAZAR, DoRothEA confidence D]